Protein lipoylation via endogenous pathway in Shewanella bicestrii

Class: Protein modification. Proteins placed by automatic annotation (unreviewed entries).

Sub-pathway: protein N(6)-(lipoyl)lysine from octanoyl-[acyl-carrier-protein]
Step 1 of 2: lipoyl(octanoyl) transferase (EC 2.3.1.181). Genes: lipB (CF168_15840, A0A220UUF4)
  octanoyl-[ACP] + L-lysyl-[protein] = N(6)-octanoyl-L-lysyl-[protein] + holo-[ACP] + H(+) [RHEA:17665]
Step 2 of 2: lipoyl synthase (EC 2.8.1.8). Genes: lipA (CF168_15845, A0A220UQE4)
  [[Fe-S] cluster scaffold protein carrying a second [4Fe-4S](2+) cluster] + N(6)-octanoyl-L-lysyl-[protein] + 2 oxidized [2Fe-2S]-[ferredoxin] + 2 S-adenosyl-L-methionine + 4 H(+) = [[Fe-S] cluster scaffold protein] + N(6)-[(R)-dihydrolipoyl]-L-lysyl-[protein] + 4 Fe(3+) + 2 hydrogen sulfide + 2 5'-deoxyadenosine + 2 L-methionine + 2 reduced [2Fe-2S]-[ferredoxin] [RHEA:16585]
